One subsystem of EMBL GEMs Paenibacillus algorifonticola XJ259, a genome-scale metabolic model of Paenibacillus algorifonticola XJ259: 3 reactions and 4 genes.
The model file names no subsystems; reactions are grouped by the subsystem or pathway that their identifiers have in BiGG, VMH, KEGG or MetaCyc, so a group may be only a fragment of its pathway.

1. Alcohol dehydrogenase  glycerol  NADP, EC 1.1.1.72
   D-Glyceraldehyde + H+ + Nicotinamide adenine dinucleotide phosphate - reduced => Glycerol + Nicotinamide adenine dinucleotide phosphate  (cytosol)
   Genes: WP_046232546.1 or WP_046234278.1

2. Dihydroxyacetone kinase, EC 2.7.1.29
   ATP + Dihydroxyacetone => ADP + Dihydroxyacetone phosphate + H+  (cytosol)
   Genes: WP_046231932.1

3. D-Glyceraldehyde dehydrogenase, EC 1.2.1.3
   D-Glyceraldehyde + H2O + Nicotinamide adenine dinucleotide => (R)-Glycerate + 2 H+ + Nicotinamide adenine dinucleotide - reduced  (cytosol)
   Genes: WP_046229800.1

Subsystem: Glycerolipid metabolism